# Cytoskeleton organisation > nuclear dynamics > nuclear movement > SUN-WIP cytoskeleton-nucleoskeleton-linker complex > inner nuclear envelope component Cter-SUN

Organism: Oryza sativa Kitaake
Source: MapMan bin assignment (PLAZA 5.0)

Genes assigned to this bin (2):
- OsKitaake01g119800
- OsKitaake05g092000

Identifier: 20.4.2.1.1
Parent bin: Cytoskeleton organisation > nuclear dynamics > nuclear movement > SUN-WIP cytoskeleton-nucleoskeleton-linker complex
